Pathway: O-Antigen nucleotide sugar biosynthesis - Rouxiella badensis subsp. acadiensis
KEGG pathway rbad00541
Organism: Rouxiella badensis subsp. acadiensis (Prokaryotes > Bacteria > Enterobacteria > Rouxiella)
The steps and any description are KEGG's general ones. This genome's genes are matched to them by orthology.
Class: Metabolism > Glycan biosynthesis and metabolism

## ADP-LDmanHep biosynthesis, sedoheptulose-7P => ADP-LDmanHep (module M00064, complete in this genome)
Step 1: Sedoheptulose 7-phosphate <=> D-glycero-beta-D-manno-Heptose 7-phosphate (R05645, EC 5.3.1.28). Catalysed by D-sedoheptulose 7-phosphate isomerase: lpcA (H2866_03210).
Step 2: D-glycero-beta-D-manno-Heptose 7-phosphate => D-glycero-beta-D-manno-Heptose 1,7-bisphosphate. ATP + D-glycero-beta-D-manno-Heptose 7-phosphate <=> ADP + D-glycero-beta-D-manno-Heptose 1,7-bisphosphate (R05646, EC 2.7.1.167). Catalysed by D-beta-D-heptose 7-phosphate kinase / D-beta-D-heptose 1-phosphate adenosyltransferase: hldE (H2866_05305).
Step 3: D-glycero-beta-D-manno-Heptose 1,7-bisphosphate => D-glycero-beta-D-manno-Heptose 1-phosphate. D-glycero-beta-D-manno-Heptose 1,7-bisphosphate + H2O <=> D-glycero-beta-D-manno-Heptose 1-phosphate + Orthophosphate (R05647, EC 3.1.3.82). Catalysed by D-glycero-D-manno-heptose 1,7-bisphosphate phosphatase: gmhB (H2866_03740).
Step 4: D-glycero-beta-D-manno-Heptose 1-phosphate => ADP-D-glycero-beta-D-manno-heptose. ATP + D-glycero-beta-D-manno-Heptose 1-phosphate <=> Diphosphate + ADP-D-glycero-beta-D-manno-heptose (R05644, EC 2.7.7.70). Catalysed by D-beta-D-heptose 7-phosphate kinase / D-beta-D-heptose 1-phosphate adenosyltransferase: hldE.
Step 5: ADP-D-glycero-beta-D-manno-heptose <=> ADP-L-glycero-beta-D-manno-heptose (R05176, EC 5.1.3.20). Catalysed by ADP-L-glycero-D-manno-heptose 6-epimerase: rfaD (H2866_08510), rfaD (H2866_16960).

## CMP-KDO biosynthesis, ribulose-5P => CMP-KDO (module M00063, complete in this genome)
Step 1: D-Ribulose 5-phosphate <=> D-Arabinose 5-phosphate. D-Arabinose 5-phosphate <=> D-Ribulose 5-phosphate (R01530, EC 5.3.1.13). Catalysed by arabinose-5-phosphate isomerase: kdsD (H2866_10180).
Step 2: D-Arabinose 5-phosphate => 3-Deoxy-D-manno-octulosonate 8-phosphate. 3-Deoxy-D-manno-octulosonate 8-phosphate + Orthophosphate <=> Phosphoenolpyruvate + D-Arabinose 5-phosphate + H2O (R03254, EC 2.5.1.55). Catalysed by 2-dehydro-3-deoxyphosphooctonate aldolase (KDO 8-P synthase): kdsA (H2866_17340).
Step 3: 3-Deoxy-D-manno-octulosonate 8-phosphate => 3-Deoxy-D-manno-octulosonate. 3-Deoxy-D-manno-octulosonate 8-phosphate + H2O <=> 3-Deoxy-D-manno-octulosonate + Orthophosphate (R03350, EC 3.1.3.45). Catalysed by 3-deoxy-D-manno-octulosonate 8-phosphate phosphatase (KDO 8-P phosphatase): kdsC (H2866_10175).
Step 4: 3-Deoxy-D-manno-octulosonate => CMP-3-deoxy-D-manno-octulosonate. CTP + 3-Deoxy-D-manno-octulosonate <=> Diphosphate + CMP-3-deoxy-D-manno-octulosonate (R03351, EC 2.7.7.38). Catalysed by 3-deoxy-manno-octulosonate cytidylyltransferase (CMP-KDO synthetase): kdsB (H2866_14620).

## dTDP-L-Rha biosynthesis, Glc-1P => dTDP-L-Rha (module M00793, complete in this genome)
Step 1: D-Glucose 1-phosphate => dTDP-glucose. dTTP + D-Glucose 1-phosphate <=> Diphosphate + dTDP-glucose (R02328, EC 2.7.7.24). Catalysed by glucose-1-phosphate thymidylyltransferase: rfbA (H2866_21160).
Step 2: dTDP-glucose => dTDP-4-oxo-6-deoxy-D-glucose. dTDP-glucose <=> dTDP-4-oxo-6-deoxy-D-glucose + H2O (R06513, EC 4.2.1.46). Catalysed by dTDP-glucose 4,6-dehydratase: rfbB (H2866_21155).
Step 3: dTDP-4-oxo-6-deoxy-D-glucose <=> dTDP-4-dehydro-beta-L-rhamnose (R06514, EC 5.1.3.13). Catalysed by dTDP-4-dehydrorhamnose 3,5-epimerase: rfbC (H2866_21165).
Step 4: dTDP-4-dehydro-beta-L-rhamnose => dTDP-L-rhamnose. dTDP-L-rhamnose + NADP+ <=> dTDP-4-dehydro-beta-L-rhamnose + NADPH + H+ (R02777, EC 1.1.1.133). Catalysed by dTDP-4-dehydrorhamnose reductase: rfbD (H2866_21170).

## dTDP-D-Fuc4NAc biosynthesis, Glc-1P => dTDP-D-Fuc4NAc (module M01025, complete in this genome)
Step 1: D-Glucose 1-phosphate => dTDP-glucose. Reaction R02328 (rfbA), as in step 1 of module M00793.
Step 2: dTDP-glucose => dTDP-4-oxo-6-deoxy-D-glucose. Reaction R06513 (rfbB), as in step 2 of module M00793.
Step 3: dTDP-4-oxo-6-deoxy-D-glucose => dTDP-4-amino-4,6-dideoxy-D-galactose. dTDP-4-amino-4,6-dideoxy-D-galactose + 2-Oxoglutarate <=> dTDP-4-oxo-6-deoxy-D-glucose + L-Glutamate (R04438, EC 2.6.1.59). Catalysed by dTDP-4-amino-4,6-dideoxygalactose transaminase: rffA (H2866_08925).
Step 4: dTDP-4-amino-4,6-dideoxy-D-galactose => dTDP-4-acetamido-4,6-dideoxy-alpha-D-galactose. Acetyl-CoA + dTDP-4-amino-4,6-dideoxy-D-galactose <=> CoA + dTDP-4-acetamido-4,6-dideoxy-alpha-D-galactose (R10142, EC 2.3.1.210). Catalysed by dTDP-4-amino-4,6-dideoxy-D-galactose acyltransferase: rffC (H2866_08920).

## UDP-ManNAcA biosynthesis, UDP-GlcNAc => UDP-ManNAcA (module M01014, complete in this genome)
Step 1: UDP-N-acetyl-alpha-D-glucosamine <=> UDP-N-acetyl-D-mannosamine (R00420, EC 5.1.3.14). Catalysed by UDP-N-acetylglucosamine 2-epimerase (non-hydrolysing): wecB (H2866_08910).
Step 2: UDP-N-acetyl-D-mannosamine => UDP-N-acetyl-D-mannosaminouronate. UDP-N-acetyl-D-mannosamine + 2 NAD+ + H2O <=> UDP-N-acetyl-D-mannosaminouronate + 2 NADH + 2 H+ (R03317, EC 1.1.1.336). Catalysed by UDP-N-acetyl-D-mannosaminuronic acid dehydrogenase: wecC (H2866_08915).

## Und-P-alpha-L-Ara4N biosynthesis, UDP-Glc => UDP-L-Ara4FN => Und-P-alpha-L-Ara4N (module M00761, partly present)
Step 1: UDP-glucose => UDP-glucuronate. UDP-glucose + H2O + 2 NAD+ <=> UDP-glucuronate + 2 NADH + 2 H+ (R00286, EC 1.1.1.22). Catalysed by UDPglucose 6-dehydrogenase: H2866_05470, H2866_16300.
Step 2: UDP-glucuronate => UDP-L-Ara4O. UDP-glucuronate + NAD+ <=> UDP-L-Ara4O + CO2 + NADH + H+ (R07658, EC 1.1.1.305). Catalysed by UDP-4-amino-4-deoxy-L-arabinose formyltransferase / UDP-glucuronic acid dehydrogenase (UDP-4-keto-hexauronic acid decarboxylating): arnA (H2866_15890).
Step 3: UDP-L-Ara4O => UDP-L-Ara4N. Reaction R07659. No gene is listed for this step.
Step 4: UDP-L-Ara4N => UDP-L-Ara4FN. 10-Formyltetrahydrofolate + UDP-L-Ara4N <=> Tetrahydrofolate + UDP-L-Ara4FN (R07660, EC 2.1.2.13). Catalysed by UDP-4-amino-4-deoxy-L-arabinose formyltransferase / UDP-glucuronic acid dehydrogenase (UDP-4-keto-hexauronic acid decarboxylating): arnA.
Step 5: UDP-L-Ara4FN => Undecaprenyl phosphate alpha-L-Ara4FN. UDP-L-Ara4FN + di-trans,poly-cis-Undecaprenyl phosphate <=> Undecaprenyl phosphate alpha-L-Ara4FN + UDP (R07661, EC 2.4.2.53). Catalysed by undecaprenyl-phosphate 4-deoxy-4-formamido-L-arabinose transferase: arnC (H2866_15885).
Step 6: Undecaprenyl phosphate alpha-L-Ara4FN => Undecaprenyl phosphate alpha-L-Ara4N. Undecaprenyl phosphate alpha-L-Ara4FN + H2O <=> Undecaprenyl phosphate alpha-L-Ara4N + Formate (R07662, EC 3.5.1.-). Catalysed by undecaprenyl phosphate-alpha-L-ara4FN deformylase: H2866_15895.

## GDP-DDmanHep biosynthesis, sedoheptulose-7P => GDP-DDmanHep (module M01028, partly present)
Step 1: Sedoheptulose 7-phosphate <=> D-glycero-alpha-D-manno-Heptose 7-phosphate (R09769, EC 5.3.1.28). Catalysed by D-sedoheptulose 7-phosphate isomerase: lpcA.
Step 2: D-glycero-alpha-D-manno-Heptose 7-phosphate => D-glycero-alpha-D-manno-Heptose 1,7-bisphosphate. Reaction R09770. No gene is listed for this step.
Step 3: D-glycero-alpha-D-manno-Heptose 1,7-bisphosphate => D-glycero-alpha-D-manno-Heptose 1-phosphate. D-glycero-alpha-D-manno-Heptose 1,7-bisphosphate + H2O <=> D-glycero-alpha-D-manno-Heptose 1-phosphate + Orthophosphate (R09771, EC 3.1.3.83). Catalysed by D-glycero-D-manno-heptose 1,7-bisphosphate phosphatase: gmhB.
Step 4: D-glycero-alpha-D-manno-Heptose 1-phosphate => GDP-D-glycero-alpha-D-manno-heptose. Reaction R09772. No gene is listed for this step.

## Further reactions
- D-Glucose 1-phosphate <=> UDP-glucose. UTP + D-Glucose 1-phosphate <=> Diphosphate + UDP-glucose (R00289, EC 2.7.7.9). Catalysed by UTP--glucose-1-phosphate uridylyltransferase: galU (H2866_20955).
- N-Acetyl-alpha-D-glucosamine 1-phosphate => UDP-N-acetyl-alpha-D-glucosamine. UTP + N-Acetyl-alpha-D-glucosamine 1-phosphate <=> Diphosphate + UDP-N-acetyl-alpha-D-glucosamine (R00416, EC 2.7.7.23). Catalysed by bifunctional UDP-N-acetylglucosamine pyrophosphorylase / glucosamine-1-phosphate N-acetyltransferase: glmU (H2866_07995).

## Modules complete in this genome
- CMP-KDO biosynthesis, ribulose-5P => CMP-KDO (M00063)
- ADP-LDmanHep biosynthesis, sedoheptulose-7P => ADP-LDmanHep (M00064)
- dTDP-L-Rha biosynthesis, Glc-1P => dTDP-L-Rha (M00793)
- UDP-ManNAcA biosynthesis, UDP-GlcNAc => UDP-ManNAcA (M01014)
- dTDP-D-Fuc4NAc biosynthesis, Glc-1P => dTDP-D-Fuc4NAc (M01025)
